EMBL GEMs Henriciella litoralis DSM 22014: Histidine metabolism
Organism: Henriciella litoralis DSM 22014
14 reactions and 13 genes.
The model file names no subsystems; reactions are grouped by the subsystem or pathway that their identifiers have in BiGG, VMH, KEGG or MetaCyc, so a group may be only a fragment of its pathway.

1. Histidinol-phosphatase (HISTP), EC 3.1.3.15
   H2O + L-Histidinol phosphate -> L-Histidinol + Phosphate  (cytosol)
   Genes: WP_084420760.1

2. Histidinol dehydrogenase (HISTD), EC 1.1.1.23
   H2O + L-Histidinol + 2 NAD+ -> 3 H+ + L-Histidine + 2 NADH  (cytosol)
   Genes: WP_084419466.1

3. Histidase r (HISDr), EC 4.3.1.3
   L-Histidine -> Ammonium + Urocanate  (cytosol)
   Genes: WP_084419742.1

4. Urocanase (URCN), EC 4.2.1.49
   H2O + Urocanate -> 4-Imidazolone-5-propanoate  (cytosol)

5. Imidazolonepropionase (IZPN), EC 3.5.2.7
   H2O + 4-Imidazolone-5-propanoate -> H+ + N-Formimidoyl-L-glutamate  (cytosol)
   Genes: WP_084419814.1 or WP_084419815.1

6. FORGLUIH, EC 3.5.3.13
   2 H+ + H2O + N-Formimidoyl-L-glutamate -> Ammonia + N-Formyl-L-glutamate  (cytosol)

7. N-Formyl-L-glutamate amidohydrolase (NFORGLUAH), EC 3.5.1.68
   H2O + N-Formyl-L-glutamate -> Formate + L-Glutamate + 2 H+  (cytosol)
   Genes: WP_084420511.1

8. Phosphoribosylpyrophosphate synthetase (PRPPS), EC 2.7.6.1
   ATP + Alpha-D-Ribose 5-phosphate <-> AMP + H+ + 5-Phospho-alpha-D-ribose 1-diphosphate  (cytosol)
   Genes: WP_084420099.1

9. ATP phosphoribosyltransferase (ATPPRT), EC 2.4.2.17
   ATP + 5-Phospho-alpha-D-ribose 1-diphosphate -> Diphosphate + 1-(5-Phosphoribosyl)-ATP  (cytosol)
   Genes: WP_084419606.1

10. Phosphoribosyl-ATP pyrophosphatase (PRATPP), EC 3.6.1.31
   H2O + 1-(5-Phosphoribosyl)-ATP -> H+ + Diphosphate + 1-(5-Phosphoribosyl)-AMP  (cytosol)
   Genes: WP_084421107.1 or WP_084422116.1

11. Phosphoribosyl-AMP cyclohydrolase (PRAMPC), EC 3.5.4.19
   H2O + 1-(5-Phosphoribosyl)-AMP -> 1-(5-Phosphoribosyl)-5-[(5-phosphoribosylamino)methylideneamino]imidazole-4-carboxamide  (cytosol)
   Genes: WP_084421107.1 or WP_084422116.1

12. 1-(5-phosphoribosyl)-5-[(5-phosphoribosylamino)methylideneamino)imidazole-4-carboxamide isomerase (PRMICI), EC 5.3.1.16
   1-(5-Phosphoribosyl)-5-[(5-phosphoribosylamino)methylideneamino]imidazole-4-carboxamide <-> 5-[(5-phospho-1-deoxyribulos-1-ylamino)methylideneamino]-1-(5-phosphoribosyl)imidazole-4-carboxamide  (cytosol)
   Genes: WP_084420764.1

13. Imidazole-glycerol-3-phosphate synthase (IG3PS), EC 4.1.3.-
   L-Glutamine + 5-[(5-phospho-1-deoxyribulos-1-ylamino)methylideneamino]-1-(5-phosphoribosyl)imidazole-4-carboxamide -> 5-Amino-1-(5-Phospho-D-ribosyl)imidazole-4-carboxamide + D-erythro-1-(Imidazol-4-yl)glycerol 3-phosphate + L-Glutamate + H+  (cytosol)
   Genes: WP_084420765.1 or (WP_084420763.1 and WP_084420765.1)

14. Imidazoleglycerol-phosphate dehydratase (IGPDH), EC 4.2.1.19
   D-erythro-1-(Imidazol-4-yl)glycerol 3-phosphate -> H2O + 3-(Imidazol-4-yl)-2-oxopropyl phosphate  (cytosol)
   Genes: WP_084420760.1